Glycerol degradation via glycerol kinase pathway in Streptomyces pristinaespiralis ATCC 25486

Class: Polyol metabolism. Proteins placed by automatic annotation (unreviewed entries).

Sub-pathway: sn-glycerol 3-phosphate from glycerol
Step 1 of 1: glycerol kinase (EC 2.7.1.30). Genes: glpK (SSDG_01502, B5H8M2), glpK (SSDG_02366, B5HAV8), glpK (SSDG_07297, D6X5D4)
  glycerol + ATP = sn-glycerol 3-phosphate + ADP + H(+) [RHEA:21644]
